# VWC2L
Organism: Equus caballus

Receptors in cell-cell communication lists:
1. CD36: listed by ConnectomeDB2025; inferred from the human pair; PMID 36178190